Polypeptide chain elongation in Parolsenella catena

Class: Protein biosynthesis. Proteins placed by automatic annotation (unreviewed entries).

Other members. Genes: efp (Pcatena_09290, A0A3G9K5X0)
